Organism: Geomicrobium halophilum. Proteins placed by automatic annotation (unreviewed entries).

Member: coproporphyrinogen III oxidase (coproporphyrin-forming) (EC 1.3.3.15). Genes: HNR44_001471 (A0A841PYP8)
  coproporphyrinogen III + 3 O2 = coproporphyrin III + 3 H2O2 [RHEA:43436]
Member: coproporphyrin ferrochelatase (EC 4.99.1.9). Genes: cpfC (HNR44_001472, A0A841PY53)
  Fe-coproporphyrin III + 2 H(+) = coproporphyrin III + Fe(2+) [RHEA:49572]

Pathway: protoheme biosynthesis (porphyrin-containing compound metabolism) in Geomicrobium halophilum.
